# Cellular respiration > oxidative phosphorylation > cytochrome c oxidase complex > accessory assembly components > component COX19

Organism: Cenchrus purpureus
Source: MapMan bin assignment (PLAZA 5.0)

Genes assigned to this bin (5):
- GWHGAORA054483
- GWHGAORA026239
- GWHGAORA003853
- GWHGAORA054454
- GWHGAORA038798

Identifier: 2.4.5.2.7
Parent bin: Cellular respiration > oxidative phosphorylation > cytochrome c oxidase complex > accessory assembly components
